Lysine biosynthesis - Ancylobacter sp. TS-1
KEGG pathway anc00300
Organism: Ancylobacter sp. TS-1 (Prokaryotes > Bacteria > Alphaproteobacteria > Ancylobacter)
Derived from the reference map by orthology, which does not show that the pathway is active here.
Class: Metabolism > Amino acid metabolism

Lysine biosynthesis, succinyl-DAP pathway, aspartate => lysine (module M00016, complete in this genome)
1) L-Aspartate => 4-Phospho-L-aspartate. ATP + L-Aspartate <=> ADP + 4-Phospho-L-aspartate (R00480, EC 2.7.2.4). Catalysed by aspartate kinase: GBB76_08190.
2) 4-Phospho-L-aspartate => L-Aspartate 4-semialdehyde. L-Aspartate 4-semialdehyde + Orthophosphate + NADP+ <=> 4-Phospho-L-aspartate + NADPH + H+ (R02291, EC 1.2.1.11). Catalysed by aspartate-semialdehyde dehydrogenase: GBB76_08660.
3) L-Aspartate 4-semialdehyde => (2S,4S)-4-Hydroxy-2,3,4,5-tetrahydrodipicolinate. L-Aspartate 4-semialdehyde + Pyruvate <=> (2S,4S)-4-Hydroxy-2,3,4,5-tetrahydrodipicolinate + H2O (R10147, EC 4.3.3.7). Catalysed by 4-hydroxy-tetrahydrodipicolinate synthase: GBB76_03560, GBB76_06230.
4) (2S,4S)-4-Hydroxy-2,3,4,5-tetrahydrodipicolinate => 2,3,4,5-Tetrahydrodipicolinate. 2,3,4,5-Tetrahydrodipicolinate + NAD+ + H2O <=> (2S,4S)-4-Hydroxy-2,3,4,5-tetrahydrodipicolinate + NADH + H+ (R04198, EC 1.17.1.8). Catalysed by 4-hydroxy-tetrahydrodipicolinate reductase: GBB76_16490, dapB (GBB76_09705). Alternatively: 2,3,4,5-Tetrahydrodipicolinate + NADP+ + H2O <=> (2S,4S)-4-Hydroxy-2,3,4,5-tetrahydrodipicolinate + NADPH + H+ (R04199, EC 1.17.1.8). Catalysed by 4-hydroxy-tetrahydrodipicolinate reductase: GBB76_16490, dapB.
5) 2,3,4,5-Tetrahydrodipicolinate => N-Succinyl-2-L-amino-6-oxoheptanedioate. Succinyl-CoA + 2,3,4,5-Tetrahydrodipicolinate + H2O <=> CoA + N-Succinyl-2-L-amino-6-oxoheptanedioate (R04365, EC 2.3.1.117). Catalysed by 2,3,4,5-tetrahydropyridine-2,6-dicarboxylate N-succinyltransferase: dapD (GBB76_13890).
6) N-Succinyl-2-L-amino-6-oxoheptanedioate <=> N-Succinyl-LL-2,6-diaminoheptanedioate. N-Succinyl-LL-2,6-diaminoheptanedioate + 2-Oxoglutarate <=> N-Succinyl-2-L-amino-6-oxoheptanedioate + L-Glutamate (R04475, EC 2.6.1.17). Catalysed by acetylornithine/N-succinyldiaminopimelate aminotransferase: GBB76_15155; N-succinyldiaminopimelate aminotransferase: GBB76_11200, GBB76_02465.
7) N-Succinyl-LL-2,6-diaminoheptanedioate => LL-2,6-Diaminoheptanedioate. N-Succinyl-LL-2,6-diaminoheptanedioate + H2O <=> Succinate + LL-2,6-Diaminoheptanedioate (R02734, EC 3.5.1.18). Catalysed by succinyl-diaminopimelate desuccinylase: dapE (GBB76_13895), GBB76_04010.
8) LL-2,6-Diaminoheptanedioate <=> meso-2,6-Diaminoheptanedioate (R02735, EC 5.1.1.7). Catalysed by diaminopimelate epimerase: GBB76_10850.
9) meso-2,6-Diaminoheptanedioate => L-Lysine. meso-2,6-Diaminoheptanedioate <=> L-Lysine + CO2 (R00451, EC 4.1.1.20). Catalysed by diaminopimelate decarboxylase: lysA (GBB76_11175).

Further reactions
- meso-2,6-Diaminoheptanedioate => UDP-N-acetylmuramoyl-L-alanyl-gamma-D-glutamyl-meso-2,6-diaminopimelate. ATP + UDP-N-acetylmuramoyl-L-alanyl-D-glutamate + meso-2,6-Diaminoheptanedioate <=> ADP + Orthophosphate + UDP-N-acetylmuramoyl-L-alanyl-gamma-D-glutamyl-meso-2,6-diaminopimelate (R02788, EC 6.3.2.13). Catalysed by UDP-N-acetylmuramoyl-L-alanyl-D-glutamate--2,6-diaminopimelate ligase: GBB76_09665.
- UDP-N-acetylmuramoyl-L-alanyl-gamma-D-glutamyl-meso-2,6-diaminopimelate => UDP-N-acetylmuramoyl-L-alanyl-D-glutamyl-6-carboxy-L-lysyl-D-alanyl-D-alanine. ATP + UDP-N-acetylmuramoyl-L-alanyl-gamma-D-glutamyl-meso-2,6-diaminopimelate + D-Alanyl-D-alanine <=> ADP + Orthophosphate + UDP-N-acetylmuramoyl-L-alanyl-D-glutamyl-6-carboxy-L-lysyl-D-alanyl-D-alanine (R04617, EC 6.3.2.10). Catalysed by UDP-N-acetylmuramoyl-tripeptide--D-alanyl-D-alanine ligase: GBB76_09660.
- L-Homoserine <=> L-Aspartate 4-semialdehyde. L-Homoserine + NAD+ <=> L-Aspartate 4-semialdehyde + NADH + H+ (R01773, EC 1.1.1.3). Catalysed by homoserine dehydrogenase: GBB76_02390.
- L-Homoserine <=> L-Aspartate 4-semialdehyde. L-Homoserine + NADP+ <=> L-Aspartate 4-semialdehyde + NADPH + H+ (R01775, EC 1.1.1.3). Catalysed by homoserine dehydrogenase: GBB76_02390.

Modules complete in this genome
- Lysine biosynthesis, succinyl-DAP pathway, aspartate => lysine (M00016)
